S-adenosyl-L-methionine biosynthesis in Blastococcus saxobsidens DD2

Class: Amino-acid biosynthesis. Proteins placed by automatic annotation (unreviewed entries).

Sub-pathway: S-adenosyl-L-methionine from L-methionine
Step 1 of 1: methionine adenosyltransferase (EC 2.5.1.6). Genes: metK (BLASA_2372, H6RVK1)
  L-methionine + ATP + H2O = S-adenosyl-L-methionine + phosphate + diphosphate [RHEA:21080]
